RAC3 GTPase cycle

Organism: Dictyostelium discoideum
Source: Reactome R-DDI-9013423

Inferred computationally, by protein orthology, from the curated human pathway; names of forms and residue numbers follow that pathway's proteins.

Part of: RHO GTPase cycle

PMID: 25309333, 31514269

Steps, following the curated links (steps without a link are placed after those that make their inputs):

1. RAC3 GEFs activate RAC3
Equation: RAC3:GDP [plasma membrane] + GTP [cytosol] → RAC3:GTP [plasma membrane] + GDP [cytosol]
Enzyme or catalyst: RAC3 GEFs [cytosol], guanyl-nucleotide exchange factor activity
Where:
  RAC3:GDP = complex of Homologues of RAC3, GDP
  Homologues of RAC3 = any of RAC3 (racF1), RAC1 (rac1A), RAC3 (rac1B), RAC3 (rac1C), RAC3 (racA), RAC3 (racB), RAC3 (racC), racQ, RAC3 (racE), RAC3 (racM), racP, RAC3 (racN), RAC3 (racO), RAC3 (racL), RAC3 (racH), RAC3 (racG), RAC3 (racF2)
  RAC3:GTP = complex of Homologues of RAC3, GTP
  RAC3 GEFs = any of PREX1 (DDB_G0292020), Homologues of DOCK10
  Homologues of DOCK10 = any of zizB(1-2186), zizC(1-2186), zizD(1-2186), zizA(1-2186)
PMID: 11704860, 18697831, 25862245, 23255595, 14675773, 28356423
Next: step 5, step 4, step 2

2. RAC3 GAPs stimulate RAC3 GTPase activity
Equation: H2O [cytosol] + RAC3:GTP [plasma membrane] → RAC3:GDP [plasma membrane] + Pi [cytosol]
Enzyme or catalyst: RAC3 GAPs [cytosol], GTPase activator activity
Where:
  RAC3 GAPs = any of gacY, Homologues of ARHGAP15, gacG(1-881), gacV, Homologues of OCRL
  Homologues of ARHGAP15 = any of ARHGAP15 (gacEE), gacJJ(1-475), gacJ(1-475), gacC(1-475), gacQ(1-475), gacP(1-475), gacFF(1-475), gacH(1-475)
  Homologues of OCRL = any of Dd5P2, Dd5P4(1-901)
PMID: 31871319, 27713499, 16777452, 17765681, 9252344, 26628301, 27481945

3. RAC3 GDIs block activation of RAC3
Equation: RAC3:GDP [plasma membrane] + RAC3 GDIs [cytosol] → RAC3:GDP:RAC3 GDIs [cytosol]
Where:
  RAC3 GDIs = any of Homologues of ARHGDIB
  Homologues of ARHGDIB = any of rdiB(2-201), rdiA(2-201)
  RAC3:GDP:RAC3 GDIs = complex of RAC3 GDIs, RAC3:GDP
PMID: 19269969

4. RAC3 translocates to the endoplasmic reticulum membrane
Equation: RAC3:GTP [plasma membrane] → RAC3:GTP [endoplasmic reticulum membrane]
PMID: 11956649

5. RAC3 binds effectors at the plasma membrane
Equation: RAC3 effectors [cytosol] + RAC3:GTP [plasma membrane] → RAC3:GTP:RAC3 effectors [plasma membrane]
Where:
  RAC3 effectors = any of PAK2 dimer, WAVE1 Regulatory Complex, WAVE Regulatory Complex, abiA, BRK1, lrrA(1-1412), LAMTOR1 (DDB_G0292160), MCAM (DDB_G0287833), napA(1-1128), PAK1 dimer, Homologues of PAK4, RAB7A(1-207), Homologues of RAPGEF1, Homologues of SNAP23, SWAP70 (DDB_G0286543), Homologues of TAOK3, sybB(2-100)
  PAK2 dimer = complex of 2 Homologues of PAK2
  Homologues of PAK2 = any of PAK2 (pakA), PAK2 (pakD), PAK2 (pakC), PAK2 (pakB)
  WAVE1 Regulatory Complex = complex of pirA, abiA, napA(1-1127), scrA(1-559), BRK1, napA(1-1128)
  WAVE Regulatory Complex = complex of pirA, abiA, scrA(1-498), napA(1-1127), BRK1, napA(1-1128)
  PAK1 dimer = complex of 2 Homologues of PAK1
  Homologues of PAK1 = any of PAK1 (pakA), PAK1 (pakD), PAK1 (pakC), PAK1 (pakB)
  Homologues of PAK4 = any of PAK4 (pakA), PAK4 (pakD), PAK4 (pakC), PAK4 (pakB)
  Homologues of RAPGEF1 = any of gefL(1-1077), gefF(1-1077), gefK(1-1077), gefAA(1-1077), gefA(1-1077), gefP(1-1077), gefBB(1-1077), gefY(1-1077), gefV(1-1077), gefW(1-1077), gefQ(1-1077), RAPGEF1 (gefO), gefJ(1-1077), gefI(1-1077), gefH(1-1077), gefE(1-1077), gefD(1-1077), gefC(1-1077), gefB(1-1077), gefR(1-1077), gefM(1-1077), gefS(1-1077), gefG(1-1077)
  Homologues of SNAP23 = any of SNAP23 (DDB_G0289063), cspA(1-211), SNAP23 (DDB_G0267590)
  Homologues of TAOK3 = any of TAOK3 (pakH-1), TAOK3 (dst1)
  RAC3:GTP:RAC3 effectors = complex of RAC3 effectors, RAC3:GTP
PMID: 31871319, 19534724, 10618392

Genes (80): DDB_G0267590, DDB_G0286543, DDB_G0287833, DDB_G0289063, DDB_G0292020, DDB_G0292160, Dd5P2, Dd5P4, abiA, brk1, cspA, dst1, gacC, gacEE, gacFF, gacG, gacH, gacJ, gacJJ, gacP, gacQ, gacV, gacY, gefA, gefAA, gefB, gefBB, gefC, gefD, gefE, gefF, gefG, gefH, gefI, gefJ, gefK, gefL, gefM, gefO, gefP, gefQ, gefR, gefS, gefV, gefW, gefY, lrrA, napA, pakA, pakB, pakC, pakD, pakH-1, pirA, rab7A, rac1A, rac1B, rac1C, racA, racB, racC, racE, racF1, racF2, racG, racH, racL, racM, racN, racO, racP, racQ, rdiA, rdiB, scrA, sybB, zizA, zizB, zizC, zizD